Pathway: Amino sugar and nucleotide sugar metabolism - Brevibacillus humidisoli
KEGG pathway bhui00520
Organism: Brevibacillus humidisoli (Prokaryotes > Bacteria > Bacilli > Brevibacillus)
Genes are placed on KEGG's reference pathway by orthology. The organism may not use every step.
Class: Metabolism > Glycan biosynthesis and metabolism

## UDP-MurNAc biosynthesis, Fru-6P => UDP-MurNAc (module M00995, complete in this genome)
(1) D-Fructose 6-phosphate => D-Glucosamine 6-phosphate. L-Glutamine + D-Fructose 6-phosphate <=> L-Glutamate + D-Glucosamine 6-phosphate (R00768, EC 2.6.1.16). Catalysed by glutamine---fructose-6-phosphate transaminase (isomerizing): glmS (LOK74_22395).
(2) D-Glucosamine 6-phosphate <=> alpha-D-Glucosamine 1-phosphate. alpha-D-Glucosamine 1-phosphate <=> D-Glucosamine 6-phosphate (R02060, EC 5.4.2.10). Catalysed by phosphoglucosamine mutase: glmM (LOK74_22375).
(3) alpha-D-Glucosamine 1-phosphate => N-Acetyl-alpha-D-glucosamine 1-phosphate. Acetyl-CoA + alpha-D-Glucosamine 1-phosphate <=> CoA + N-Acetyl-alpha-D-glucosamine 1-phosphate (R05332, EC 2.3.1.157). Catalysed by bifunctional UDP-N-acetylglucosamine pyrophosphorylase / glucosamine-1-phosphate N-acetyltransferase: glmU (LOK74_21345).
(4) N-Acetyl-alpha-D-glucosamine 1-phosphate => UDP-N-acetyl-alpha-D-glucosamine. UTP + N-Acetyl-alpha-D-glucosamine 1-phosphate <=> Diphosphate + UDP-N-acetyl-alpha-D-glucosamine (R00416, EC 2.7.7.23). Catalysed by bifunctional UDP-N-acetylglucosamine pyrophosphorylase / glucosamine-1-phosphate N-acetyltransferase: glmU.
(5) UDP-N-acetyl-alpha-D-glucosamine => UDP-N-acetyl-3-(1-carboxyvinyl)-D-glucosamine. Phosphoenolpyruvate + UDP-N-acetyl-alpha-D-glucosamine <=> UDP-N-acetyl-3-(1-carboxyvinyl)-D-glucosamine + Orthophosphate (R00660, EC 2.5.1.7). Catalysed by UDP-N-acetylglucosamine 1-carboxyvinyltransferase: murA (LOK74_05330), murA (LOK74_19230), LOK74_19515.
(6) UDP-N-acetyl-3-(1-carboxyvinyl)-D-glucosamine => UDP-N-acetylmuramate. UDP-N-acetylmuramate + NAD+ <=> UDP-N-acetyl-3-(1-carboxyvinyl)-D-glucosamine + NADH + H+ (R03191, EC 1.3.1.98). Catalysed by UDP-N-acetylmuramate dehydrogenase: murB (LOK74_05325). Alternatively: UDP-N-acetylmuramate + NADP+ <=> UDP-N-acetyl-3-(1-carboxyvinyl)-D-glucosamine + NADPH + H+ (R03192, EC 1.3.1.98). Catalysed by UDP-N-acetylmuramate dehydrogenase: murB.

## UDP-Glc biosynthesis, Glc => UDP-Glc (module M00549, complete in this genome)
(1) alpha-D-Glucose => alpha-D-Glucose 6-phosphate. ATP + alpha-D-Glucose <=> ADP + alpha-D-Glucose 6-phosphate (R01786, EC 2.7.1.2). Catalysed by glucokinase: LOK74_00460.
(2) alpha-D-Glucose 6-phosphate <=> D-Glucose 1-phosphate. D-Glucose 1-phosphate <=> alpha-D-Glucose 6-phosphate (R00959, EC 5.4.2.2). Catalysed by phosphoglucomutase: LOK74_08670, LOK74_16330.
(3) D-Glucose 1-phosphate <=> UDP-glucose. UTP + D-Glucose 1-phosphate <=> Diphosphate + UDP-glucose (R00289, EC 2.7.7.9). Catalysed by UTP--glucose-1-phosphate uridylyltransferase: LOK74_08255.

## UDP-Gal biosynthesis, Gal => UDP-Gal (module M00554, complete in this genome)
(1) alpha-D-Galactose => alpha-D-Galactose 1-phosphate. ATP + alpha-D-Galactose <=> ADP + alpha-D-Galactose 1-phosphate (R01092, EC 2.7.1.6). Catalysed by galactokinase: LOK74_22440.
(2) alpha-D-Galactose 1-phosphate <=> UDP-alpha-D-galactose. UDP-glucose + alpha-D-Galactose 1-phosphate <=> D-Glucose 1-phosphate + UDP-alpha-D-galactose (R00955, EC 2.7.7.12). Catalysed by UDPglucose--hexose-1-phosphate uridylyltransferase: galT (LOK74_16325).

## GDP-Man biosynthesis, Fru-6P => GDP-Man (module M01000, partly present)
(1) D-Fructose 6-phosphate <=> D-Mannose 6-phosphate. D-Mannose 6-phosphate <=> D-Fructose 6-phosphate (R00772, EC 5.3.1.8). Catalysed by mannose-1-phosphate guanylyltransferase / mannose-6-phosphate isomerase: LOK74_08675.
(2) D-Mannose 6-phosphate <=> D-Mannose 1-phosphate. Reaction R01818. No gene is listed for this step.
(3) D-Mannose 1-phosphate <=> GDP-mannose. GTP + D-Mannose 1-phosphate <=> Diphosphate + GDP-mannose (R00885, EC 2.7.7.13). Catalysed by mannose-1-phosphate guanylyltransferase / mannose-6-phosphate isomerase: LOK74_08675.

## Further reactions
* 1,6-Anhydro-N-acetyl-beta-muramate => N-Acetylmuramic acid 6-phosphate. ATP + 1,6-Anhydro-N-acetyl-beta-muramate + H2O <=> ADP + N-Acetylmuramic acid 6-phosphate (R12755, EC 2.7.1.170). Catalysed by anhydro-N-acetylmuramic acid kinase: LOK74_23015.
* UDP-glucose <=> UDP-alpha-D-galactose (R00291, EC 5.1.3.2). Catalysed by UDP-glucose 4-epimerase: LOK74_05475, LOK74_13865, galE (LOK74_22445).
* D-Glucosamine 6-phosphate => D-Fructose 6-phosphate. D-Glucosamine 6-phosphate + H2O <=> D-Fructose 6-phosphate + Ammonia (R00765, EC 3.5.99.6). Catalysed by glucosamine-6-phosphate deaminase: nagB (LOK74_02590), nagB (LOK74_15935).
* UDP-N-acetyl-alpha-D-glucosamine <=> UDP-N-acetyl-D-mannosamine (R00420, EC 5.1.3.14). Catalysed by UDP-N-acetylglucosamine 2-epimerase (non-hydrolysing): wecB (LOK74_19410).
* Chitin => N-Acetyl-D-glucosamine. Chitin + H2O <=> N-Acetyl-D-glucosamine + Chitin (R01206, EC 3.2.1.14). Catalysed by chitinase: LOK74_13745.
* N-Acetyl-D-glucosamine 6-phosphate => D-Glucosamine 6-phosphate. N-Acetyl-D-glucosamine 6-phosphate + H2O <=> D-Glucosamine 6-phosphate + Acetate (R02059, EC 3.5.1.25). Catalysed by N-acetylglucosamine-6-phosphate deacetylase: nagA (LOK74_02585).
* N-Acetyl-D-glucosamine => N-Acetyl-D-glucosamine 6-phosphate. Protein N(pi)-phospho-L-histidine + N-Acetyl-D-glucosamine <=> Protein histidine + N-Acetyl-D-glucosamine 6-phosphate (R05199, EC 2.7.1.193). Catalysed by sugar PTS system EIIA component: LOK74_21520; N-acetylglucosamine PTS system EIICBA or EIICB component: nagE (LOK74_21530).
* Chitin => Chitobiose. Chitin + H2O <=> Chitobiose + Chitin (R02334, EC 3.2.1.14). Catalysed by chitinase: LOK74_13745.
* Chitobiose => N-Acetyl-D-glucosamine. Chitobiose + H2O <=> 2 N-Acetyl-D-glucosamine (R00022, EC 3.2.1.52). Catalysed by beta-N-acetylhexosaminidase: nagZ (LOK74_15880), LOK74_15940.
* N-Acetylmuramic acid 6-phosphate <=> N-Acetyl-D-glucosamine 6-phosphate. (R)-Lactate + N-Acetyl-D-glucosamine 6-phosphate <=> N-Acetylmuramic acid 6-phosphate + H2O (R08555, EC 4.2.1.126). Catalysed by N-acetylmuramic acid 6-phosphate etherase: murQ (LOK74_02580).
* N-Acetylmuramate => N-Acetylmuramic acid 6-phosphate. N-Acetylmuramate + Protein N(pi)-phospho-L-histidine <=> N-Acetylmuramic acid 6-phosphate + Protein histidine (R08559, EC 2.7.1.192). Catalysed by sugar PTS system EIIA component: LOK74_21520.
* alpha-D-Glucose 6-phosphate <=> beta-D-Fructose 6-phosphate (R02740, EC 5.3.1.9). Catalysed by glucose-6-phosphate isomerase: LOK74_01130.
* alpha-D-Glucose 6-phosphate <=> D-Fructose 6-phosphate (R13199, EC 5.3.1.9). Catalysed by glucose-6-phosphate isomerase: LOK74_01130.
* D-Glucose 1-phosphate => dTDP-glucose. dTTP + D-Glucose 1-phosphate <=> Diphosphate + dTDP-glucose (R02328, EC 2.7.7.24). Catalysed by glucose-1-phosphate thymidylyltransferase: LOK74_08610.
* D-Glucose => alpha-D-Glucose 6-phosphate. Protein N(pi)-phospho-L-histidine + D-Glucose <=> Protein histidine + alpha-D-Glucose 6-phosphate (R02738, EC 2.7.1.199). Catalysed by sugar PTS system EIIA component: LOK74_21520.

## Modules complete in this genome
* UDP-Glc biosynthesis, Glc => UDP-Glc (M00549)
* UDP-Gal biosynthesis, Gal => UDP-Gal (M00554)
* UDP-GlcNAc biosynthesis, prokaryotes, Fru-6P => UDP-GlcNAc (M00909)
* UDP-MurNAc biosynthesis, Fru-6P => UDP-MurNAc (M00995)
